Organism: Bacillus smithii 7_3_47FAA. Proteins placed by automatic annotation (unreviewed entries).

Member: preQ1 synthase (EC 1.7.1.13). Genes: queF (HMPREF1015_02677, G9QLM2)
  7-aminomethyl-7-carbaguanine + 2 NADP(+) = 7-cyano-7-carbaguanine + 2 NADPH + 3 H(+) [RHEA:13409]
Member: tRNA-guanosine(34) preQ1 transglycosylase (EC 2.4.2.29). Genes: tgt (HMPREF1015_00398, G9QQ31)
  7-aminomethyl-7-carbaguanine + guanosine(34) in tRNA = 7-aminomethyl-7-carbaguanosine(34) in tRNA + guanine [RHEA:24104]
Member: S-adenosylmethionine:tRNA ribosyltransferase-isomerase (EC 2.4.99.17). Genes: queA (HMPREF1015_00399, G9QQ32)
  7-aminomethyl-7-carbaguanosine(34) in tRNA + S-adenosyl-L-methionine = epoxyqueuosine(34) in tRNA + adenine + L-methionine + 2 H(+) [RHEA:32155]

Pathway: tRNA-queuosine biosynthesis (trna modification) in Bacillus smithii 7_3_47FAA.
